Target: Rpl38
Organism: Rattus norvegicus (translated from human by orthology)
Identifier: P63174
Protein name: Large ribosomal subunit protein eL38

Regulation collected from pathway and interaction resources:
Signalling regulators without a cited paper, each activates Rpl38: Eif5b, Eif6 [Wang]
E2f4 regulates transcription of Rpl38 [HTRIdb; PMID 17531812]